MapMan bin: Cell cycle organisation > mitosis and meiosis > sister chromatid separation > cohesin loading > adherin-recruiting kinase (CDC7)
Species: Populus trichocarpa
Database: MapMan bin assignment (PLAZA 5.0)
Identifier: 13.3.4.2.2
Parent bin: Cell cycle organisation > mitosis and meiosis > sister chromatid separation > cohesin loading

Genes assigned to this bin (2):
- LOC7462002 (uncharacterized LOC7462002)
- LOC18094563 (uncharacterized LOC18094563)
